Oxidoreductases: acting on CH or CH2 groups (EC 1.17) in the metabolic network seed_Opt208964_1 of Pseudomonas aeruginosa (strain ATCC 15692 / DSM 22644 / CIP 104116 / JCM 14847 / LMG 12228 / 1C / PRS 101 / PAO1)

- 2,3,4,5-Tetrahydrodipicolinate:NADP+ oxidoreductase (rxn02929): NADP(+) + (S)-2,3,4,5-tetrahydrodipicolinate <=> NADPH + H(+) + (S)-2,3-dihydrodipicolinate [cytoplasm]. Genes: peg.4757. EC 1.17.1.8
- hypoxanthine:NAD+ oxidoreductase (rxn01297): NADH + xanthine + H(+) <=> NAD(+) + hypoxanthine + H2O [cytoplasm]. Genes: (peg.1524 and peg.1525 and peg.1931) or (peg.1931 and peg.1932 and peg.1933). EC 1.17.1.4
- 2'-Deoxyadenosine 5'-diphosphate:oxidized-thioredoxin 2'-oxidoreductase (rxn05231): ADP + Thioredoxin => trdox + dADP + H2O [cytoplasm]. Genes: peg.1156 and peg.1157. EC 1.17.4.1
- 2'-Deoxyguanosine 5'-diphosphate:oxidized-thioredoxin 2'-oxidoreductase (rxn05233): GDP + Thioredoxin => dGDP + trdox + H2O [cytoplasm]. Genes: peg.1156 and peg.1157. EC 1.17.4.1
- 2'-Deoxycytidine diphosphate:oxidized-thioredoxin 2'-oxidoreductase (rxn06076): CDP + Thioredoxin => dCDP + trdox + H2O [cytoplasm]. Genes: peg.1156 and peg.1157. EC 1.17.4.1
- 2'-Deoxyuridine 5'-diphosphate:oxidized-thioredoxin 2'-oxidoreductase (rxn06075): UDP + Thioredoxin => dUDP + trdox + H2O [cytoplasm]. Genes: peg.1156 and peg.1157. EC 1.17.4.1
- 2'-Deoxyadenosine 5'-triphosphate:oxydized-thioredoxin 2'-oxidoreductase (rxn05232): ATP + Thioredoxin => dATP + trdox + H2O [cytoplasm]. Genes: peg.1920. EC 1.17.4.2
- 2'-Deoxyguanosine 5'-triphosphate:oxydized-thioredoxin 2'-oxidoreductase (rxn05234): GTP + Thioredoxin => dGTP + trdox + H2O [cytoplasm]. Genes: peg.1920. EC 1.17.4.2
- 2'-Deoxyuridine 5'-triphosphate:oxydized-thioredoxin 2'-oxidoreductase (rxn05235): CTP + Thioredoxin => dCTP + trdox + H2O [cytoplasm]. Genes: peg.1920. EC 1.17.4.2
- 2'-Deoxyuridine 5'-triphosphate:oxydized-thioredoxin 2'-oxidoreductase (rxn05236): UTP + Thioredoxin => dUTP + trdox + H2O [cytoplasm]. Genes: peg.1920. EC 1.17.4.2
- xanthine:NAD+ oxidoreductase (rxn01522): urate + NADH + H(+) <=> NAD(+) + xanthine + H2O [cytoplasm]. Genes: (peg.1524 and peg.1525 and peg.1931) or (peg.1931 and peg.1932 and peg.1933). EC 1.17.1.4
- isopentenyl-diphosphate:NAD(P)+ oxidoreductase (rxn04113): (2E)-4-hydroxy-3-methylbut-2-enyl diphosphate + NADPH + H(+) => NADP(+) + isopentenyl diphosphate + H2O [cytoplasm]. Genes: peg.4557. EC 1.17.1.2
- isopentenyl-diphosphate:NAD+ oxidoreductase (rxn08756): NADH + (2E)-4-hydroxy-3-methylbut-2-enyl diphosphate + H(+) => NAD(+) + isopentenyl diphosphate + H2O [cytoplasm]. Genes: peg.4557. EC 1.17.1.2
- R08210 (rxn08352): NADH + (2E)-4-hydroxy-3-methylbut-2-enyl diphosphate + H(+) => dimethylallyl diphosphate + NAD(+) + H2O [cytoplasm]. Genes: peg.4557. EC 1.17.1.2
- dimethyallyl diphosphate:NADP+ oxidoreductase (rxn04996): (2E)-4-hydroxy-3-methylbut-2-enyl diphosphate + NADPH + H(+) => dimethylallyl diphosphate + NADP(+) + H2O [cytoplasm]. Genes: peg.4557. EC 1.17.1.2
- Formate:NAD+ oxidoreductase (rxn00371): NAD(+) + formate => NADH + CO2 [cytoplasm]. Genes: (peg.4808 and peg.4809 and peg.5685) or (peg.5177 and peg.5178). EC 1.17.1.9
